Organism: Setaria italica
Source: SetariaCyc table of 20230103 (computationally predicted pathway/genome database)

Reaction steps:
1. a dolichyl phosphate + UDP-N-acetyl-α-D-glucosamine => N-acetyl-α-D-glucosaminyl-diphosphodolichol + UMP (EC 2.7.8.15)
   enzyme: UDP-N-acetylglucosamine—dolichyl-phosphate N-acetylglucosaminephosphotransferase, encoded by Seita.2G420400
2. N-acetyl-α-D-glucosaminyl-diphosphodolichol + UDP-N-acetyl-α-D-glucosamine => N-acetyl-β-D-glucosaminyl-(1→4)-N-acetyl-α-D-glucosaminyl-diphosphodolichol + H+ + UDP (EC 2.4.1.141)
   enzyme: N-acetylglucosaminyldiphosphodolichol N-acetylglucosaminyltransferase, encoded by Seita.1G157700, Seita.7G045900
3. N-acetyl-β-D-glucosaminyl-(1→4)-N-acetyl-α-D-glucosaminyl-diphosphodolichol + GDP-α-D-mannose => β-D-Man-(1→4)-β-D-GlcNAc-(1→4)-α-D-GlcNAc-diphosphodolichol + H+ + GDP (EC 2.4.1.142)
   enzyme: chitobiosyldiphosphodolichol β-mannosyltransferase, encoded by Seita.9G518200
4. β-D-Man-(1→4)-β-D-GlcNAc-(1→4)-α-D-GlcNAc-diphosphodolichol + GDP-α-D-mannose => α-D-Man-(1→3)-β-D-Man-(1→4)-β-D-GlcNAc-(1→4)-α-D-GlcNAc-diphosphodolichol + H+ + GDP (EC 2.4.1.132)
   enzyme: GDP-Man:Man1GlcNAc2-PP-dolichol α-1,3-mannosyltransferase, encoded by Seita.1G359200, Seita.1G278700, Seita.6G058900, Seita.7G217400
5. α-D-Man-(1→3)-β-D-Man-(1→4)-β-D-GlcNAc-(1→4)-α-D-GlcNAc-diphosphodolichol + GDP-α-D-mannose => α-D-Man-(1→3)-[α-D-Man-(1→6)]-α-D-Man-(1→4)-β-D-GlcNAc-(1→4)-α-D-GlcNAc-diphosphodolichol + H+ + GDP (EC 2.4.1.257)
   enzyme: GDP-Man:Man2GlcNAc2-PP-dolichol α-1,6-mannosyltransferase, encoded by Seita.1G359200, Seita.1G278700, Seita.6G058900, Seita.7G217400
6. α-D-Man-(1→3)-[α-D-Man-(1→6)]-α-D-Man-(1→4)-β-D-GlcNAc-(1→4)-α-D-GlcNAc-diphosphodolichol + 2 GDP-α-D-mannose => α-D-Man-(1→2)-α-D-Man-(1→2)-α-D-Man-(1→3)-[α-D-Man-(1→6)]-β-D-Man-(1→4)-β-D-GlcNAc-(1→4)-α-D-GlcNAc-diphosphodolichol + 2 GDP + 2 H+ (EC 2.4.1.131)
   enzyme: DP-Man:Man3GlcNAc2-PP-dolichol α-1,2-mannosyltransferase, encoded by Seita.3G368900
7. α-D-Man-(1→2)-α-D-Man-(1→2)-α-D-Man-(1→3)-[α-D-Man-(1→6)]-β-D-Man-(1→4)-β-D-GlcNAc-(1→4)-α-D-GlcNAc-diphosphodolichol [in] => α-D-Man-(1→2)-α-D-Man-(1→2)-α-D-Man-(1→3)-[α-D-Man-(1→6)]-β-D-Man-(1→4)-β-D-GlcNAc-(1→4)-α-D-GlcNAc-diphosphodolichol [out]
   no enzyme is linked to this step in the database
8. GDP-α-D-mannose + a dolichyl phosphate => a dolichyl β-D-mannosyl phosphate + GDP (EC 2.4.1.83)
   enzyme: dolichyl-phosphate β-D-mannosyltransferase, encoded by Seita.9G072400, Seita.9G018100, Seita.9G029800, Seita.8G109700
9. a dolichyl β-D-mannosyl phosphate [in] => a dolichyl β-D-mannosyl phosphate [out]
   no enzyme is linked to this step in the database
10. α-D-Man-(1→2)-α-D-Man-(1→2)-α-D-Man-(1→3)-[α-D-Man-(1→6)]-β-D-Man-(1→4)-β-D-GlcNAc-(1→4)-α-D-GlcNAc-diphosphodolichol + a dolichyl β-D-mannosyl phosphate => α-D-Man-(1→2)-α-D-Man-(1→2)-α-D-Man-(1→3)-[α-D-Man-(1→3)-α-D-Man-(1→6)]-β-D-Man-(1→4)-β-D-GlcNAc-(1→4)-α-D-GlcNAc-diphosphodolichol + a dolichyl phosphate + H+ (EC 2.4.1.258)
   enzyme: dolichyl-P-Man:Man5GlcNAc2-PP-dolichol α-1,3-mannosyltransferase, encoded by Seita.5G121500
   follows step 7
11. α-D-Man-(1→2)-α-D-Man-(1→2)-α-D-Man-(1→3)-[α-D-Man-(1→3)-α-D-Man-(1→6)]-β-D-Man-(1→4)-β-D-GlcNAc-(1→4)-α-D-GlcNAc-diphosphodolichol + a dolichyl β-D-mannosyl phosphate => α-D-Man-(1→2)-α-D-Man-(1→2)-α-D-Man-(1→3)-[α-D-Man-(1→2)-α-D-Man-(1→3)-α-D-Man-(1→6)]-β-D-Man-(1→4)-β-D-GlcNAc-(1→4)-α-D-GlcNAc-diphosphodolichol + a dolichyl phosphate + H+ (EC 2.4.1.259)
   enzyme: (mannosyl)6-(N-acetylglucosaminyl)2-diphosphodolichol:dolichyl β-D-mannosyl phosphate mannosyl transferase, encoded by Seita.5G365600, Seita.5G147100, Seita.1G119800
12. α-D-Man-(1→2)-α-D-Man-(1→2)-α-D-Man-(1→3)-[α-D-Man-(1→2)-α-D-Man-(1→3)-α-D-Man-(1→6)]-β-D-Man-(1→4)-β-D-GlcNAc-(1→4)-α-D-GlcNAc-diphosphodolichol + a dolichyl β-D-mannosyl phosphate => α-D-Man-a-(1→2)-α-D-Man-(1→2)-α-D-Man-(1→3)-[α-D-Man-(1→2)-α-D-Man-(1→3)-[α-D-Man-(1→6)]-α-D-Man-(1→6)]-β-D-Man-(1→4)-β-D-GlcNAc-(1→4)-α-D-GlcNAc-diphosphodolichol + a dolichyl phosphate + H+ (EC 2.4.1.260)
   enzyme: dolichyl-P-Man:Man7GlcNAc2-PP-dolichol α-1,6-mannosyltransferase, encoded by Seita.2G157900
13. α-D-Man-a-(1→2)-α-D-Man-(1→2)-α-D-Man-(1→3)-[α-D-Man-(1→2)-α-D-Man-(1→3)-[α-D-Man-(1→6)]-α-D-Man-(1→6)]-β-D-Man-(1→4)-β-D-GlcNAc-(1→4)-α-D-GlcNAc-diphosphodolichol + a dolichyl β-D-mannosyl phosphate => α-D-Man-(1→2)-α-D-Man-(1→2)-α-D-Man-(1→3)-[α-D-Man-(1→2)-α-D-Man-(1→3)-[α-D-Man-(1→2)-α-D-Man-(1→6)]-α-D-Man-(1→6)]-β-D-Man-(1→4)-β-D-GlcNAc-(1→4)-α-D-GlcNAc-diphosphodolichol + a dolichyl phosphate + H+ (EC 2.4.1.261)
   enzyme: (mannosyl)8-(N-acetylglucosaminyl)2-diphosphodolichol:dolichyl β-D-mannosyl phosphate mannosyl transferase, encoded by Seita.5G365600, Seita.5G147100, Seita.1G119800
14. a dolichyl phosphate + UDP-α-D-glucose => a dolichyl β-D-glucosyl phosphate + UDP (EC 2.4.1.117)
   enzyme: UDP-glucose:dolichyl-phosphate glucosyltransferase, encoded by Seita.9G032600
15. a dolichyl β-D-glucosyl phosphate [in] => a dolichyl β-D-glucosyl phosphate [out]
   no enzyme is linked to this step in the database
16. α-D-Man-(1→2)-α-D-Man-(1→2)-α-D-Man-(1→3)-[α-D-Man-(1→2)-α-D-Man-(1→3)-[α-D-Man-(1→2)-α-D-Man-(1→6)]-α-D-Man-(1→6)]-β-D-Man-(1→4)-β-D-GlcNAc-(1→4)-α-D-GlcNAc-diphosphodolichol + a dolichyl β-D-glucosyl phosphate => α-D-Glc-(1→3)-α-D-Man-(1→2)-α-D-Man-(1→2)-α-D-Man-(1→3)-[α-D-Man-(1→2)-α-D-Man-(1→3)-[α-D-Man-(1→2)-α-D-Man-(1→6)]-α-D-Man-(1→6)]-β-D-Man-(1→4)-β-D-GlcNAc-(1→4)-α-D-GlcNAc-diphosphodolichol + a dolichyl phosphate + H+ (EC 2.4.1.267)
   enzyme: (mannosyl)9-(N-acetylglucosaminyl)2-diphosphodolichol glucosyltransferase, encoded by Seita.9G416400
   follows step 13
17. α-D-Glc-(1→3)-α-D-Man-(1→2)-α-D-Man-(1→2)-α-D-Man-(1→3)-[α-D-Man-(1→2)-α-D-Man-(1→3)-[α-D-Man-(1→2)-α-D-Man-(1→6)]-α-D-Man-(1→6)]-β-D-Man-(1→4)-β-D-GlcNAc-(1→4)-α-D-GlcNAc-diphosphodolichol + a dolichyl β-D-glucosyl phosphate => α-D-Glc-(1→3)-α-D-Glc-(1→3)-α-D-Man-(1→2)-α-D-Man-(1→2)-α-D-Man-(1→3)-[α-D-Man-(1→2)-α-D-Man-(1→3)-[α-D-Man-(1→2)-α-D-Man-(1→6)]-α-D-Man-(1→6)]-β-D-Man-(1→4)-β-D-GlcNAc-(1→4)-α-D-GlcNAc-diphosphodolichol + a dolichyl phosphate + H+ (EC 2.4.1.265)
   enzyme: dolichyl-P-Glc:Glc1Man2GlcNAc2-PPdolichol α-1,3-glucosyltransferase, encoded by Seita.1G277200
18. α-D-Glc-(1→3)-α-D-Glc-(1→3)-α-D-Man-(1→2)-α-D-Man-(1→2)-α-D-Man-(1→3)-[α-D-Man-(1→2)-α-D-Man-(1→3)-[α-D-Man-(1→2)-α-D-Man-(1→6)]-α-D-Man-(1→6)]-β-D-Man-(1→4)-β-D-GlcNAc-(1→4)-α-D-GlcNAc-diphosphodolichol + a dolichyl β-D-glucosyl phosphate => α-D-Glc-(1→2)-α-D-Glc-(1→3)-α-D-Glc-(1→3)-α-D-Man-(1→2)-α-D-Man-(1→2)-α-D-Man-(1→3)-[α-D-Man-(1→2)-α-D-Man-(1→3)-[α-D-Man-(1→2)-α-D-Man-(1→6)]-α-D-Man-(1→6)]-β-D-Man-(1→4)-β-D-GlcNAc-(1→4)-α-D-GlcNAc-diphosphodolichol + a dolichyl phosphate + H+ (EC 2.4.1.256)
   enzyme: dolichyl-P-Glc:Glc2Man9GlcNAc2-PP-dolichol α-1,2-glucosyltransferase, encoded by Seita.7G157600
19. α-D-Glc-(1→2)-α-D-Glc-(1→3)-α-D-Glc-(1→3)-α-D-Man-(1→2)-α-D-Man-(1→2)-α-D-Man-(1→3)-[α-D-Man-(1→2)-α-D-Man-(1→3)-[α-D-Man-(1→2)-α-D-Man-(1→6)]-α-D-Man-(1→6)]-β-D-Man-(1→4)-β-D-GlcNAc-(1→4)-α-D-GlcNAc-diphosphodolichol + a [protein]-L-asparagine => a dolichyl diphosphate + Glc3Man9(GlcNAc)2-[protein] [in] + H+ [in] (EC 2.4.99.18)
   no enzyme is linked to this step in the database

Genes (22): Seita.2G420400, Seita.1G157700, Seita.7G045900, Seita.9G518200, Seita.1G359200, Seita.1G278700, Seita.6G058900, Seita.7G217400, Seita.3G368900, Seita.9G072400, Seita.9G018100, Seita.9G029800, Seita.8G109700, Seita.5G121500, Seita.5G365600, Seita.5G147100, Seita.1G119800, Seita.2G157900, Seita.9G032600, Seita.9G416400, Seita.1G277200, Seita.7G157600

The pathway described above is: protein N-glycosylation initial phase (eukaryotic)

Identifier: MANNOSYL-CHITO-DOLICHOL-BIOSYNTHESIS
Synonyms: mannosyl-chito-dolichol biosynthesis; eukaryotic N-linked glycosylation initial steps; dolichyl-diphosphooligosaccharide biosynthesis and attachment
Pathway class: Oligosaccharide Biosynthesis; Protein Glycosylation
Linked pathways: Glc3Man9(GlcNAc)2-[protein] -> protein N-glycosylation (yeast) processing in the ER; UDP-α-D-glucose -> UDP-α-D-glucose biosynthesis I; GDP-α-D-mannose -> GDP-mannose biosynthesis; a dolichyl phosphate -> dolichol and dolichyl phosphate biosynthesis
Evidence in the reference record: experimental
References: PMID 11278778, 10336995, 9878760, 16100113, 15615718, 8472892, 3896128

Summary (from the reference record of this pathway):
General Information: Eukaryotes synthesize asparagine-linked glycans using the lipid-linked precursor, dolichyl-diphosphooligosaccharide. Animals, plants, most fungi, Dictyostelium discoideum (slime mold), and Euglena gracilis use this tetradecasaccharide (14-sugar) precursor, although other protists glycosylate the precursor differently [PMID 15665075, 6088086]. The pathway for N-glycosylation is highly conserved. There is sequence similarity between some of the eukaryotic glycosyltransferases and bacterial transferases involved in murein and lipopolysaccharide biosynthesis. In addition, an N-linked protein glycosylation pathway similar to eukaryotes is found in the archaea (reviewed in [PMID 9878760]). The biosynthetic pathway for this lipid-linked precursor begins with the phosphorylation of dolichol, followed by stepwise addition of sugar residues to form the product dolichyl-diphosphooligosaccharide. This pathway is of particular interest in humans, because defects in the glycosyltransferases involved lead to congenital disorders of glycosylation. The genetic analysis of this pathway in a model organism, the budding yeast Saccharomyces cerevisiae, has helped to elucidate the molecular basis of these disorders (reviewed in [PMID 11306275]). Note that in plants, little information is known concerning the biosynthesis of dolichols [PMID 15336563]. Dolichyl phosphate is the essential carrier lipid for glycosyl residues. Each of the glycosyl residues is added by a specific glycosyltransferase, although not all have been defined [PMID 10517826]. Reactions in this pathway without defined or putative enzymes are indicated as hypothetical. The substrate specificity of these enzymes results in a highly ordered assembly of glycosyl residues [PMID 10336995]. Very little information regarding this pathway is available for the species Arabidopsis thaliana.
